Proline degradation in Allobaculum mucilyticum 128

Genome GCF_022701195.1 (Erysipelotrichia); 1 of 2 orthologous groups present.

- AdhE, Succinate-semialdehyde dehydrogenase (COG1012; EC 1.2.1.16): KWG62_RS05905 (WP_242790335.1, 456 aa)
  (1) succinate semialdehyde + NADP(+) + H2O = succinate + NADPH + 2 H(+). (2) succinate semialdehyde + NAD(+) + H2O = succinate + NADH + 2 H(+)
Not found in this genome: PutA (COG0506)
